A KEGG organism pathway
Organism: Pediococcus pentosaceus ATCC 25745 (Prokaryotes > Bacteria > Bacilli > Pediococcus)
The steps and any description are KEGG's general ones. This genome's genes are matched to them by orthology.

Reactions:
- 1-Acyl-sn-glycerol 3-phosphate => Phosphatidate. Phosphatidate + CoA <=> 1-Acyl-sn-glycerol 3-phosphate + Acyl-CoA (R02241, EC 2.3.1.51). Catalysed by 1-acyl-sn-glycerol-3-phosphate acyltransferase: PEPE_0873.
- Glycerol => sn-Glycerol 3-phosphate. ATP + Glycerol <=> ADP + sn-Glycerol 3-phosphate (R00847, EC 2.7.1.30). Catalysed by glycerol kinase: PEPE_1623.
- Acyl phosphate + sn-Glycerol 3-phosphate => 1-Acyl-sn-glycerol 3-phosphate. Acyl phosphate + sn-Glycerol 3-phosphate <=> 1-Acyl-sn-glycerol 3-phosphate + Orthophosphate (R12241, EC 2.3.1.275). Catalysed by acyl phosphate:glycerol-3-phosphate acyltransferase: PEPE_0960.
- 1,2-Diacyl-sn-glycerol => Phosphatidate. ATP + 1,2-Diacyl-sn-glycerol <=> ADP + Phosphatidate (R02240, EC 2.7.1.107). Catalysed by diacylglycerol kinase (ATP): PEPE_1367.
- Diglucosyldiacylglycerol => Glycerophosphoglycoglycerolipid. Phosphatidylglycerol + Diglucosyldiacylglycerol <=> 1,2-Diacyl-sn-glycerol + Glycerophosphoglycoglycerolipid (R05081, EC 2.7.8.20). Catalysed by lipoteichoic acid synthase: PEPE_0604, PEPE_0367.
- Digalactosyl-diacylglycerol => 1,2-Diacyl-3-beta-D-galactosyl-sn-glycerol. Digalactosyl-diacylglycerol + H2O <=> 1,2-Diacyl-3-beta-D-galactosyl-sn-glycerol + D-Galactose (R04470, EC 3.2.1.22). Catalysed by alpha-galactosidase: PEPE_0513, PEPE_0517.
- 1,2-Diacyl-sn-glycerol => 1,2-Diacyl-3-alpha-D-glucosyl-sn-glycerol. UDP-glucose + 1,2-Diacyl-sn-glycerol <=> UDP + 1,2-Diacyl-3-alpha-D-glucosyl-sn-glycerol (R10850, EC 2.4.1.337). Catalysed by 1,2-diacylglycerol 3-alpha-glucosyltransferase: PEPE_0612.
- alpha-Kojibiosyldiacylglycerol => Glycerophosphoglycoglycerolipid. Phosphatidylglycerol + alpha-Kojibiosyldiacylglycerol <=> 1,2-Diacyl-sn-glycerol + Glycerophosphoglycoglycerolipid (R10849, EC 2.7.8.20). Catalysed by lipoteichoic acid synthase: PEPE_0604, PEPE_0367.
- Glycerone => Glycerone phosphate. Phosphoenolpyruvate + Glycerone <=> Pyruvate + Glycerone phosphate (R01012, EC 2.7.1.121). Catalysed by phosphoenolpyruvate---glycerone phosphotransferase subunit DhaK: PEPE_1662; phosphoenolpyruvate---glycerone phosphotransferase subunit DhaL: PEPE_1661; phosphoenolpyruvate---glycerone phosphotransferase subunit DhaM: PEPE_1660.
- D-Glycerate => 2-Phospho-D-glycerate. D-Glycerate + ATP <=> 2-Phospho-D-glycerate + ADP (R08572, EC 2.7.1.165). Catalysed by glycerate 2-kinase: PEPE_0955.
- 3-Hydroxypropanal => Propane-1,3-diol. Propane-1,3-diol + NAD+ <=> 3-Hydroxypropanal + NADH + H+ (R03119, EC 1.1.1.202). Catalysed by 1,3-propanediol dehydrogenase: PEPE_0276.
- Acyl-[acyl-carrier protein] => Acyl phosphate. Acyl-[acyl-carrier protein] + Orthophosphate <=> Acyl phosphate + Acyl-carrier protein (R12240, EC 2.3.1.274). Catalysed by phosphate acyltransferase: PEPE_0840.

This pathway is Glycerolipid metabolism - Pediococcus pentosaceus ATCC 25745.
KEGG pathway ppe00561
Class: Metabolism > Lipid metabolism
